Other types of O-glycan biosynthesis - Serinicoccus hydrothermalis
KEGG pathway serj00514
Organism: Serinicoccus hydrothermalis (Prokaryotes > Bacteria > Actinomycetota > Serinicoccus)
Projected from a reference pathway through KEGG orthologs, so not all of it need apply to this organism.
Class: Metabolism > Glycan biosynthesis and metabolism

Reactions
- Dolichyl phosphate D-mannose + [Protein]-L-serine <=> Dolichyl phosphate + G13027 (R07620, EC 2.4.1.109). Catalysed by dolichyl-phosphate-mannose-protein mannosyltransferase: SGUI_1368.
